Pathway: Mycolic acid biosynthesis - Aquifex aeolicus
KEGG pathway aae00074
Organism: Aquifex aeolicus (Prokaryotes > Bacteria > Aquificota > Aquifex)
Genes are placed on KEGG's reference pathway by orthology. The organism may not use every step.
Class: Metabolism > Lipid metabolism

Mycolic acids are alpha-alkyl, beta-hydroxy long-chain fatty acids, which are essential components of the cell walls of mycobacteria and related bacteria such as Nocardia and Rhodococcus. The structures of mycolic acids are composed of a meromycolic chain and an alpha-branch. Functional groups and carbon chain lengths vary depending on the genus, species and strain levels of bacteria. Corynebacteria also synthesize mycolic acids, called corynomycolic acids, which are shorter and less modified than mycobacterial mycolic acids. In mycobacteria, the biosynthetic pathway starts with de novo synthesis and elongation of fatty acids by FAS I and FAS II, respectively. FAS II products undergo further elongation, desaturation and modification to produce meromycolic acids, while carboxylation of very-long-chain acyl-CoA further elongated by FAS I yields carboxyacyl-CoA (alpha-branch). Mycolic beta-ketoester formed by condensation of the activated meromycolic chain and the carboxylated acyl chain, upon reduction, leads to the mature mycolate, TMM (trehalose monomycolate). Mycolyltransferase (Ag85) then catalyzes the transfer of a mycolate from TMM to the cell wall arabinogalactan and to other TMMs to form mAGP and TDM (trehalose dimycolate), respectively.

## Reactions
Malonyl-CoA + Acyl-carrier protein => Malonyl-[acyl-carrier protein]. Malonyl-CoA + Acyl-carrier protein <=> CoA + Malonyl-[acyl-carrier protein] (R01626, EC 2.3.1.39). Catalysed by [acyl-carrier-protein] S-malonyltransferase: fabD (aq_892).
Apo-[acyl-carrier protein] => Acyl-carrier protein. CoA + Apo-[acyl-carrier protein] <=> Adenosine 3',5'-bisphosphate + Acyl-carrier protein (R01625, EC 2.7.8.7). Catalysed by holo-[acyl-carrier protein] synthase: acpS (aq_813).

## Other genes on the map
acpP (aq_1717a): acyl carrier protein [K02078]
